Dimethylallyl diphosphate biosynthesis in Rufibacter radiotolerans

Class: Isoprenoid biosynthesis. Proteins placed by automatic annotation (unreviewed entries).

Sub-pathway: dimethylallyl diphosphate from (2E)-4-hydroxy-3-methylbutenyl diphosphate
Step 1 of 1: 4-hydroxy-3-methylbut-2-enyl diphosphate reductase (EC 1.17.7.4). Genes: ispH (TH63_10570, A0A0H4VPX8), ispH (TH63_14300, A0A0H4W7X2)
  isopentenyl diphosphate + 2 oxidized [2Fe-2S]-[ferredoxin] + H2O = (2E)-4-hydroxy-3-methylbut-2-enyl diphosphate + 2 reduced [2Fe-2S]-[ferredoxin] + 2 H(+) [RHEA:24488]
  dimethylallyl diphosphate + 2 oxidized [2Fe-2S]-[ferredoxin] + H2O = (2E)-4-hydroxy-3-methylbut-2-enyl diphosphate + 2 reduced [2Fe-2S]-[ferredoxin] + 2 H(+) [RHEA:24825]
